Gemmobacter-aquarius (paromita98/RECONSTRUCTION-OF-GENOME-SCALE-METABOLIC-MODEL): palmitoyl ethanolamide biosynthesis
Organism: Paragemmobacter aquarius
17 reactions.

- Acyl-CoA + 2-Acyl-sn-glycerol 3-phosphate -> H+ + CoA + 1,2-diacyl-sn-glycerol 3-phosphate in the cytosol. Acyl-CoA:2-acyl-sn-glycerol-3-phosphate O-acyltransferase (EC 2.3.1.51), no gene assigned. KEGG R02242; MetaNetX MNXR107401.
- H+ + Dodecanoyl-ACP + 1-dodecanoyl-sn-glycerol 3-phosphate -> ACP + 1,2-didodecanoyl-sn-glycerol 3-phosphate in the cytosol. 1-tetradecanoyl-sn-glycerol 3-phosphate O-acyltransferase (n-C12:0) (EC 2.3.1.51), no gene assigned.
- H+ + Myristoyl-ACP + 1-tetradecanoyl-sn-glycerol 3-phosphate <-> ACP + 1,2-ditetradecanoyl-sn-glycerol 3-phosphate in the cytosol. 1-tetradecanoyl-sn-glycerol 3-phosphate O-acyltransferase (n-C14:0) (EC 2.3.1.51), no gene assigned. MetaNetX MNXR120588.
- Tetradecenoyl-ACP + 1-tetradec-7-enoyl-sn-glycerol 3-phosphate -> ACP + 1,2-ditetradec-7-enoyl-sn-glycerol 3-phosphate in the cytosol. 1-tetradec-7-enoyl-sn-glycerol 3-phosphate O-acyltransferase (n-C14:1) (EC 2.3.1.51), no gene assigned.
- Palmitoyl-ACP + 1-hexadecanoyl-sn-glycerol 3-phosphate -> ACP + 1,2-dihexadecanoyl-sn-glycerol 3-phosphate in the cytosol. 1-hexadecanoyl-sn-glycerol 3-phosphate O-acyltransferase (n-C16:0) (EC 2.3.1.51), no gene assigned.
- Hexadecenoyl-ACP + 1-hexadec-9-enoyl-sn-glycerol 3-phosphate -> ACP + 1,2-dihexadec-9-enoyl-sn-glycerol 3-phosphate in the cytosol. 1-hexadec-7-enoyl-sn-glycerol 3-phosphate O-acyltransferase (n-C16:1) (EC 2.3.1.51), no gene assigned.
- H+ + Octadecanoyl-ACP + 1-octadecanoyl-sn-glycerol 3-phosphate -> ACP + 1,2-dioctadecanoyl-sn-glycerol 3-phosphate in the cytosol. 1-octadecanoyl-sn-glycerol 3-phosphate O-acyltransferase (n-C18:0) (EC 2.3.1.51), no gene assigned.
- Octadecenoyl-ACP + 1-octadec-11-enoyl-sn-glycerol 3-phosphate -> ACP + 1,2-dioctadec-11-enoyl-sn-glycerol 3-phosphate in the cytosol. 1-octadec-7-enoyl-sn-glycerol 3-phosphate O-acyltransferase (n-C18:1) (EC 2.3.1.51), no gene assigned.
- Palmitoyl-CoA + 1-hexadecanoyl-sn-glycerol 3-phosphate -> CoA + 1,2-dihexadecanoyl-sn-glycerol 3-phosphate in the cytosol. palmitoyl-1-acylglycerol-3-phosphate O-acyltransferase (EC 2.3.1.51), no gene assigned.
- H+ + Myristoyl-CoA + 1-tetradecanoyl-sn-glycerol 3-phosphate -> CoA + 1,2-ditetradecanoyl-sn-glycerol 3-phosphate in the cytosol. myristoyl-1-acylglycerol-3-phosphate O-acyltransferase (EC 2.3.1.51), no gene assigned. MetaNetX MNXR120587.
- H+ + strcoa + 1-octadecanoyl-sn-glycerol 3-phosphate -> CoA + 1,2-dioctadecanoyl-sn-glycerol 3-phosphate in the cytosol. stearoyl-1-acylglycerol-3-phosphate O-acyltransferase (EC 2.3.1.51), no gene assigned.
- fa11coa + 1-isoheptadecanoyl-sn-glycerol 3-phosphate -> H+ + CoA + 1,2-diisoheptadecanoyl-sn-glycerol 3-phosphate in the cytosol. isoheptadecanoyl-1-acylglycerol-3-phosphate O-acyltransferase (EC 2.3.1.51), no gene assigned.
- fa12coa + 1-anteisoheptadecanoyl-sn-glycerol 3-phosphate -> H+ + CoA + 1,2-dianteisoheptadecanoyl-sn-glycerol 3-phosphate in the cytosol. anteisoheptadecanoyl-1-acylglycerol-3-phosphate O-acyltransferase (EC 2.3.1.51), no gene assigned.
- fa1coa + 1-isotetradecanoyl-sn-glycerol 3-phosphate -> H+ + CoA + 1,2-diisotetradecanoyl-sn-glycerol 3-phosphate in the cytosol. isotetradecanoyl-1-acylglycerol-3-phosphate O-acyltransferase (EC 2.3.1.51), no gene assigned.
- fa3coa + 1-isopentadecanoyl-sn-glycerol 3-phosphate -> H+ + CoA + 1,2-diisopentadecanoyl-sn-glycerol 3-phosphate in the cytosol. isopentadecanoyl-1-acylglycerol-3-phosphate O-acyltransferase (EC 2.3.1.51), no gene assigned.
- fa4coa + 1-anteisopentadecanoyl-sn-glycerol 3-phosphate -> H+ + CoA + 1,2-dianteisopentadecanoyl-sn-glycerol 3-phosphate in the cytosol. anteisopentadecanoyl-1-acylglycerol-3-phosphate O-acyltransferase (EC 2.3.1.51), no gene assigned.
- fa6coa + 1-isohexadecanoyl-sn-glycerol 3-phosphate -> H+ + CoA + 1,2-diisohexadecanoyl-sn-glycerol 3-phosphate in the cytosol. isohexadecanoyl-1-acylglycerol-3-phosphate O-acyltransferase (EC 2.3.1.51), no gene assigned.